Selenium Metabolism (SMP0466327)

Organism: Hafnia alvei ATCC 51873
Category: Metabolite Pathway / Metabolic
Propagated by homology from SMP0001908

Reactions among these elements
1. glutathioselenol => Hydrogen selenide
2. Selenite => Selenic acid
3. Selenic acid + 2 Hydrogen Ion + 2 Electron => Selenite + Water; catalysed by Nitrate Reductase
4. Selenite => Selenodiglutathione
5. Selenodiglutathione => glutathioselenol
6. Selenodiglutathione + Glutathione => Oxidized glutathione + glutathioselenol
7. Selenite + 4 Glutathione + 2 Hydrogen Ion => Selenodiglutathione + Oxidized glutathione + 3 Water

Proteins
Sulfate transport system permease protein cysT; Spermidine/putrescine import ATP-binding protein PotA; Anaerobic dimethyl sulfoxide reductase chain A; Nitrate reductase; Periplasmic nitrate reductase, electron transfer subunit

Genes in the diagram
HMPREF0454_04306, potA, HMPREF0454_04305, HMPREF0454_04081, HMPREF0454_04570, HMPREF0454_01825, HMPREF0454_01826, HMPREF0454_02803, HMPREF0454_01912

Compounds and other labels in the diagram
4Fe-4S; Adenosine monophosphate; Adenosine triphosphate; Electron; Glutathione; glutathioselenium; glutathioselenol; Hydrogen Ion; Hydrogen selenide; hydrogen selenide ion; Hydroxide; molybdenum cofactor; NADP; NADPH; Nitrate; Oxidized glutathione; Phosphate; Protein; Selenic acid; Selenite; Selenium; Selenodiglutathione; Selenophosphate; Sulfate; Water

Summary
The selenium metabolism begins with the introduction of selenate and selenite to the cytosol through a sulphate permease system. Once in the cell, selenate can be reduced to selenite through nitrate reductases A and Z. Selenite then interacts with glutathione and 2 hydrogen ions resulting in the release of 2 water molecules, a hydroxide molecule, a glutathione disulfide and a selenodiglutathione. The latter compound then reacts with NADPH+H resulting in the release of a NADP, a glutathione and a glutathioselenol. Glutathiolselenol can then be oxidize resulting in a a glutathiolselenol ion which can then interact with a water molecule resulting in a release of glutathion and selenium Glutathiolselenol can also react with NADPH and hydrogen ion resulting in a release of glutathione, NADP, a hydroxide molecule and a hydrogen selenide. This compound can react in a reversible reaction by being oxidized resulting in a hydrogen selenide ion . This compound can then be phosphorylated by interacting with an ATP and releasing a AMP, a phosphate and a selenophosphate.